Klebsiella variicola 118

Carbohydrate-active enzymes of this genome, by CAZy family (locus or protein name [GenBank protein]).
Taxonomy ID: 244366
Lineage: cellular organisms; Bacteria; Pseudomonadati; Pseudomonadota; Gammaproteobacteria; Enterobacterales; Enterobacteriaceae; Klebsiella; Klebsiella pneumoniae complex
Glycoside Hydrolases (GH) in 72 proteins; GlycosylTransferases (GT) in 48 proteins; Polysaccharide Lyases (PL) in 4 proteins; Carbohydrate Esterases (CE) in 5 proteins; Carbohydrate-Binding Modules (CBM) in 12 proteins

GH1 (9): GZS05_03880 [QHW95627.1]; GZS05_06790 [QHW96152.1]; GZS05_05205 [QHW95870.1]; GZS05_12495 [QHW97181.1]; GZS05_08825 (AscB) [QHW96526.1]; GZS05_04315 [QHW95702.1]; GZS05_13500 [QHW97360.1]; GZS05_18765 [QHW98324.1]; GZS05_05290 [QHW95886.1]
GH2 (3): GZS05_15815 [QHW97774.1]; GZS05_27545 [QHX00191.1]; GZS05_14505 (fragment) [QHW97540.1]
GH3 (3): GZS05_17440 (NagZ) [QHW98080.1]; GZS05_08865 (BglX) [QHW96534.1]; GZS05_05790 [QHW95972.1]
GH4 (6): GZS05_00385 [QHW94972.1]; GZS05_25275 [QHW99506.1]; GZS05_14100 [QHW97467.1]; GZS05_24550 [QHW99375.1]; GZS05_16310 [QHW97868.1]; GZS05_00080 [QHW94919.1]
GH5+CBM35 (1): GZS05_05200 [QHW95869.1]
GH8 (2): GZS05_01075 [QHW95102.1]; GZS05_01115 (BcsZ) [QHW95110.1]
GH13 (4): GZS05_09875 (AmyA) [QHW96714.1]; GZS05_24540 (TreC) [QHW99373.1]; GZS05_00845 [QHW95058.1]; GZS05_13155 [QHW97303.1]
GH18 (1): GZS05_16485 [QHW97902.1]
GH19 (3): GZS05_05840 [QHW95982.1]; GZS05_06735 [QHW96141.1]; GZS05_08375 [QHW96443.1]
GH20 (1): GZS05_24520 [QHW99369.1]
GH23 (5): GZS05_06220 (MltF) [QHW96046.1]; GZS05_10540 (EmtA) [QHW96832.1]; GZS05_25590 [QHW99561.1]; GZS05_23360 (SltY) [QHW99158.1]; GZS05_03610 (MltC) [QHW95577.1]
GH23+CBM50+CBM50 (1): GZS05_22070 (MltD) [QHW98922.1]
GH24 (1): GZS05_17150 [QHW98023.1]
GH31 (2): GZS05_00375 (YicI) [QHW94970.1]; GZS05_18740 [QHW98319.1]
GH32 (2): GZS05_04255 [QHW99912.1]; GZS05_20495 [QHW98627.1]
GH33 (1): GZS05_14380 [QHW97519.1]
GH36 (1): GZS05_26845 [QHW99780.1]
GH37 (2): GZS05_10560 [QHW96836.1]; GZS05_01180 (TreF) [QHW95121.1]
GH38 (1): GZS05_26760 [QHW99764.1]
GH39 (1): GZS05_09170 [QHW96591.1]
GH42 (1): GZS05_20965 [QHW98713.1]
GH43 (1): GZS05_22650 [QHW99026.1]
GH43+CBM91 (1): GZS05_24065 [QHW99286.1]
GH53 (1): GZS05_20970 [QHW98714.1]
GH77 (1): GZS05_01610 (MalQ) [QHW95205.1]
GH78 (1): GZS05_12915 [QHW97259.1]
GH102 (1): GZS05_04675 (MltA) [QHW95769.1]
GH103 (1): GZS05_05400 (MltB) [QHW95907.1]
GH105 (1): GZS05_10030 [QHW96738.1]
GH108 (1): GZS05_07415 [QHW96265.1]
GH186 (2): GZS05_17655 (MdoG) [QHW98118.1]; GZS05_12595 [QHW97200.1]
GHnc (4): GZS05_15995 [QHW97810.1]; GZS05_00850 [QHW95059.1]; GZS05_28520 [QHX00341.1]; GZS05_17485 (YceG) [QHW98088.1]
GT2 (13): GZS05_00675 [QHW95026.1]; GZS05_25225 (PgaC) [QHW99497.1]; GZS05_01055 (BcsA) [QHW95098.1]; GZS05_15785 [QHW97768.1]; GZS05_09295 [QHW96615.1]; GZS05_17650 (MdoH) [QHW98117.1]; GZS05_01305 (ArnC) [QHW95145.1]; GZS05_00610 [QHW95013.1]; GZS05_00600 [QHW95011.1]; GZS05_21905 [QHW98891.1]; GZS05_09300 [QHW96616.1]; GZS05_09190 [QHW96594.1]; GZS05_01105 (BcsA) [QHW95108.1]
GT4 (7): GZS05_21910 [QHW98892.1]; GZS05_09180 [QHW99957.1]; GZS05_00620 [QHW95015.1]; GZS05_21915 [QHW98893.1]; GZS05_00615 [QHW95014.1]; GZS05_09185 [QHW96593.1]; GZS05_09165 [QHW99956.1]
GT5 (2): GZS05_27505 (GlgA) [QHX00185.1]; GZS05_01560 (GlgA) [QHW95195.1]
GT9 (5): GZS05_16760 [QHX00061.1]; GZS05_00655 (RfaF) [QHW95022.1]; GZS05_00635 [QHW95018.1]; GZS05_00650 (RfaC) [QHW95021.1]; GZS05_00625 (RfaQ) [QHW95016.1]
GT19 (1): GZS05_22225 (LpxB) [QHW98946.1]
GT20 (1): GZS05_10015 (OtsA) [QHW96735.1]
GT26 (1): GZS05_26335 (RffM) [QHW99689.1]
GT28 (1): GZS05_22750 (MurG) [QHW99046.1]
GT30 (1): GZS05_00605 (WaaA) [QHW95012.1]
GT35 (4): GZS05_01565 (GlgP) [QHW95196.1]; GZS05_27510 (GlgP) [QHX00186.1]; GZS05_18005 [QHW98182.1]; GZS05_01605 (MalP) [QHW95204.1]
GT51 (4): GZS05_06395 (PbpC) [QHW96081.1]; GZS05_02485 (MtgA) [QHW95372.1]; GZS05_01705 (MrcA) [QHW95224.1]; GZS05_22380 (MrcB) [QHW98977.1]
GT56 (1): GZS05_26345 [QHW99691.1]
GT73 (1): GZS05_00645 [QHW95020.1]
GT83 (1): GZS05_01320 (ArnT) [QHW95148.1]
GT119 (2): GZS05_22755 (FtsW) [QHW99047.1]; GZS05_19700 (MrdB) [QHW98476.1]
GT120 (1): GZS05_26340 (WzyE) [QHW99690.1]
GT121 (1): GZS05_00640 [QHW95019.1]
GTnc (1): GZS05_09195 [QHW96595.1]
PL17 (1): GZS05_10400 [QHW96809.1]
PL22 (1): GZS05_04225 [QHW95687.1]
PL38 (2): GZS05_10405 [QHW96810.1]; GZS05_10430 [QHW99973.1]
CE4 (1): GZS05_13400 (PuuE) [QHW97343.1]
CE4+GH153 (1): GZS05_25220 (PgaB) [QHW99496.1]
CE8 (1): GZS05_19075 [QHW98383.1]
CE9 (1): GZS05_19540 (NagA) [QHW98454.1]
CE11 (1): GZS05_22720 (LpxC) [QHW99040.1]
CBM34+GH13 (1): GZS05_21420 (MalZ) [QHW98800.1]
CBM41+CBM48+GH13 (1): GZS05_22395 (PulA) [QHW98980.1]
CBM48+GH13 (3): GZS05_27495 (GlgB) [QHX00183.1]; GZS05_01545 (GlgB) [QHW95192.1]; GZS05_01550 (GlgX) [QHW95193.1]
CBM50 (3): GZS05_05040 (NlpD) [QHW95837.1]; GZS05_03955 [QHW95641.1]; GZS05_10120 (MepM) [QHW96756.1]